# Cellular respiration > oxidative phosphorylation > cytochrome c oxidase complex > core components > component COX3

Organism: Manihot esculenta
Source: MapMan bin assignment (MapMan store resource 540)

Genes assigned to this bin (1):
- yp_009709924.1

Identifier: 2.4.5.1.3
Parent bin: Cellular respiration > oxidative phosphorylation > cytochrome c oxidase complex > core components
